# ALKBH2
Organism: Homo sapiens
Evidence: text mining, prediction, high-throughput screens or automatic expansion of pathway diagrams; not curated as such by hand
Identifier: Q6NS38
Protein name: DNA oxidative demethylase ALKBH2

Text-mined or predicted regulation:
Transcription factors without a cited paper, each regulates transcription of ALKBH2: CTCF [ENCODE-proximal, HOCOMOCO, JASPAR, PAZAR, DoRothEA confidence C]; E2F6, RAD21 [ENCODE-proximal]; ETS1, MITF, STAT1 [PAZAR, DoRothEA confidence D]; VDR [HOCOMOCO, PAZAR, DoRothEA confidence C]